# Predicted complex GIP-TMEM130
Organism: Homo sapiens
Complex Portal accession: CPX-16740

Components:
- GIP (Gastric inhibitory polypeptide, UniProt P09681)
- TMEM130 (Transmembrane protein 130, UniProt Q8N3G9)

hu.MAP: huMAP3_03678.1
Evidence: machine learning method evidence used in automatic assertion (ECO:0008004)